L-lysine biosynthesis via AAA pathway in Metschnikowia bicuspidata

Class: Amino-acid biosynthesis. Proteins placed by automatic annotation (unreviewed entries).

Sub-pathway: L-alpha-aminoadipate from 2-oxoglutarate
Step 1 of 5: homocitrate synthase (EC 2.3.3.14). Genes: METBISCDRAFT_15462 (A0A4P9ZD53)
  acetyl-CoA + 2-oxoglutarate + H2O = (2R)-homocitrate + CoA + H(+) [RHEA:12929]
Step 3 of 5: homoaconitate hydratase (EC 4.2.1.36). Genes: METBISCDRAFT_28115 (A0A4P9ZBY3)
  (2R,3S)-homoisocitrate = cis-homoaconitate + H2O [RHEA:15485]

Sub-pathway: L-lysine from L-alpha-aminoadipate (fungal route)
Step 1 of 3: L-aminoadipate-semialdehyde dehydrogenase (EC 1.2.1.31); L-2-aminoadipate reductase (EC 1.2.1.95). Genes: METBISCDRAFT_26938 (A0A4P9ZDX6)
  (S)-2-amino-6-oxohexanoate + NADP(+) + H2O = L-2-aminoadipate + NADPH + 2 H(+) [RHEA:12304]
  (S)-2-amino-6-oxohexanoate + AMP + diphosphate + NADP(+) = L-2-aminoadipate + NADPH + ATP + H(+) [RHEA:46936]
  (S)-2-amino-6-oxohexanoate + NAD(+) + H2O = L-2-aminoadipate + NADH + 2 H(+) [RHEA:12308]
Step 3 of 3: saccharopine dehydrogenase (NAD(+), L-lysine-forming) (EC 1.5.1.7). Genes: METBISCDRAFT_19336 (A0A4P9Z8X8)
  L-saccharopine + NAD(+) + H2O = L-lysine + 2-oxoglutarate + NADH + H(+) [RHEA:12440]
